MapMan bin: RNA processing > RNA modification > adenosine deamination > TAD2-TAD3 tRNA adenosine deaminase complex
Species: Lolium perenne
Database: MapMan bin assignment (PLAZA 5.0)
Identifier: 16.5.1.2
Parent bin: RNA processing > RNA modification > adenosine deamination
Child terms with annotated genes: RNA processing > RNA modification > adenosine deamination > TAD2-TAD3 tRNA adenosine deaminase complex > component TAD2 (1); RNA processing > RNA modification > adenosine deamination > TAD2-TAD3 tRNA adenosine deaminase complex > component TAD3 (1)

RNA processing > RNA modification > adenosine deamination > TAD2-TAD3 tRNA adenosine deaminase complex > component TAD2 (1):
V3.Lp_chr4_0G21534

RNA processing > RNA modification > adenosine deamination > TAD2-TAD3 tRNA adenosine deaminase complex > component TAD3 (1):
- V3.Lp_chr5_0G10022
